amh
Organism: Xenopus tropicalis

Receptors in cell-cell communication lists:
1. amhr2: listed by ConnectomeDB2025; inferred from the human pair; PMID 34155118
2. egfr: listed by ConnectomeDB2025; inferred from the human pair; PMID 8596488